Carbohydrate-active enzymes of one genome, by CAZy family (locus or protein name [GenBank protein]).
Glycoside Hydrolases (GH) in 43 proteins; GlycosylTransferases (GT) in 45 proteins; Polysaccharide Lyases (PL) in 6 proteins; Carbohydrate Esterases (CE) in 3 proteins; Auxiliary Activitys (AA) in 1 proteins; Carbohydrate-Binding Modules (CBM) in 21 proteins

GH2 (1): T190524A05C_0044 [CAL2074975.1]
GH3 (3): T190524A05C_1218 [CAL2081752.1]; T190524A05C_3683 [CAL2094944.1]; T190524A05C_1224 [CAL2081784.1]
GH5 (1): T190524A05C_0959 [CAL2080302.1]
GH8 (1): T190524A05C_3005 [CAL2091624.1]
GH9 (1): T190524A05C_3151 [CAL2092352.1]
GH9+CBM3+CBM113+CBM113+GH48 (1): T190524A05C_2993 (CelA) [CAL2091570.1]
GH13 (4): T190524A05C_0499 [CAL2077642.1]; T190524A05C_0494 (SusA) [CAL2077618.1]; T190524A05C_1303 [CAL2082248.1]; T190524A05C_0497 [CAL2077634.1]
GH13+CBM26+CBM26 (1): T190524A05C_0786 [CAL2079286.1]
GH13+CBM26+CBM26+CBM26 (2): T190524A05C_2023 [CAL2086415.1]; T190524A05C_2022 [CAL2086409.1]
GH16 (1): T190524A05C_0979 (LamC) [CAL2080422.1]
GH17 (3): T190524A05C_0976 (fragment) [CAL2080404.1]; T190524A05C_0973 [CAL2080385.1]; T190524A05C_0974 [CAL2080391.1]
GH18+CBM5+CBM73+GH18 (1): T190524A05C_1835 [CAL2085324.1]
GH19 (1): T190524A05C_3184 [CAL2092518.1]
GH20 (2): T190524A05C_0306 [CAL2076488.1]; T190524A05C_1825 [CAL2085264.1]
GH23 (1): T190524A05C_1267 [CAL2082033.1]
GH23+CBM50 (1): T190524A05C_2240 [CAL2087693.1]
GH25 (1): T190524A05C_0615 [CAL2078334.1]
GH30 (1): T190524A05C_0975 [CAL2080397.1]
GH31 (2): T190524A05C_1489 [CAL2083328.1]; T190524A05C_0496 [CAL2077628.1]
GH65 (1): T190524A05C_0493 (MdxK) [CAL2077612.1]
GH73+CBM50 (1): T190524A05C_3045 [CAL2091819.1]
GH92 (1): T190524A05C_0307 [CAL2076494.1]
GH97 (1): T190524A05C_0498 (SusB) [CAL2077640.1]
GH99 (1): T190524A05C_3501 [CAL2094095.1]
GH113 (1): T190524A05C_2613 [CAL2089717.1]
GH149 (1): T190524A05C_0977 [CAL2080410.1]
GH171 (1): T190524A05C_1106 [CAL2081131.1]
GHnc (1): T190524A05C_0987 [CAL2080464.1]
GHnc+GH26 (1): T190524A05C_0323 [CAL2076592.1]
GT1 (1): T190524A05C_0268 [CAL2076256.1]
GT2 (14): T190524A05C_0412 [CAL2077141.1]; T190524A05C_3474 [CAL2093961.1]; T190524A05C_0420 [CAL2077191.1]; T190524A05C_2136 (PpM) [CAL2087073.1]; T190524A05C_0956 [CAL2080284.1]; T190524A05C_2607 [CAL2089687.1]; T190524A05C_1332 [CAL2082419.1]; T190524A05C_1416 [CAL2082899.1]; T190524A05C_0409 [CAL2077121.1]; T190524A05C_0304 [CAL2076476.1]; T190524A05C_2439 [CAL2088841.1]; T190524A05C_2608 [CAL2089692.1]; T190524A05C_1225 [CAL2081790.1]; T190524A05C_3140 (fragment) [CAL2092301.1]
GT4 (9): T190524A05C_0411 [CAL2077134.1]; T190524A05C_1405 [CAL2082837.1]; T190524A05C_3139 [CAL2092296.1]; T190524A05C_0410 [CAL2077129.1]; T190524A05C_2437 [CAL2088831.1]; T190524A05C_1414 [CAL2082891.1]; T190524A05C_0401 [CAL2077074.1]; T190524A05C_0792 (BshA) [CAL2079322.1]; T190524A05C_3696 [CAL2094998.1]
GT5 (2): T190524A05C_2147 (fragment) [CAL2087139.1]; T190524A05C_1492 (GlgA) [CAL2083346.1]
GT9 (1): T190524A05C_2006 [CAL2086314.1]
GT19 (1): T190524A05C_1512 (LpxB) [CAL2083417.1]
GT22 (1): T190524A05C_1081 [CAL2080988.1]
GT28 (1): T190524A05C_1580 (MurG) [CAL2083821.1]
GT30 (1): T190524A05C_1984 [CAL2086180.1]
GT51 (2): T190524A05C_2244 [CAL2087717.1]; T190524A05C_0917 [CAL2080052.1]
GT105 (1): T190524A05C_1327 [CAL2082389.1]
GT116 (1): T190524A05C_0408 (fragment) [CAL2077116.1]
GT119 (2): T190524A05C_1581 [CAL2083827.1]; T190524A05C_1560 [CAL2083699.1]
GT121 (1): T190524A05C_1574 [CAL2083784.1]
GT122 (1): T190524A05C_1413 [CAL2082885.1]
GTnc (6): T190524A05C_0960 [CAL2080308.1]; T190524A05C_3697 [CAL2095003.1]; T190524A05C_1411 [CAL2082873.1]; T190524A05C_1226 [CAL2081796.1]; T190524A05C_0417 [CAL2077172.1]; T190524A05C_3092 [CAL2092053.1]
PL6 (1): T190524A05C_2640 [CAL2089855.1]
PL7 (2): T190524A05C_2646 (Alya2) [CAL2089884.1]; T190524A05C_2639 (Alya2) [CAL2089850.1]
PL12 (1): T190524A05C_1406 [CAL2082843.1]
PL17 (1): T190524A05C_2641 (Alya3) [CAL2089860.1]
CE3 (1): T190524A05C_3273 [CAL2092971.1]
CE11 (1): T190524A05C_0443 (Lpxc/fabZ) [CAL2077324.1]
CE14 (1): T190524A05C_1206 [CAL2081681.1]
AA10+CBM5 (1): T190524A05C_1834 [CAL2085318.1]
CBM32+CBM6+PL7 (1): T190524A05C_1530 (Alya1) [CAL2083527.1]
CBM48+CBM48 (1): T190524A05C_3608 [CAL2094623.1]
CBM48+GH13 (1): T190524A05C_1490 (GlgB) [CAL2083334.1]
CBM50 (3): T190524A05C_2007 (KbP) [CAL2086320.1]; T190524A05C_1167 [CAL2081484.1]; T190524A05C_0225 [CAL2076018.1]
CBM50+CBM50 (1): T190524A05C_0592 [CAL2078195.1]
CBM98+CBM48+GH13 (1): T190524A05C_0485 [CAL2077564.1]
CBM102+CBM102 (1): T190524A05C_0978 [CAL2080416.1]

Name of this entry: Tenacibaculum platacis 190524A05c.